Organism: Caballeronia arationis. Proteins placed by automatic annotation (unreviewed entries).

Member: phosphogluconate dehydratase (EC 4.2.1.12). Genes: edd (SAMN05446927_3757, A0A7Z7N326)
  6-phospho-D-gluconate = 2-dehydro-3-deoxy-6-phospho-D-gluconate + H2O [RHEA:17277]

Pathway: Entner-Doudoroff pathway (carbohydrate metabolism) in Caballeronia arationis.
